Organism: Daucus carota
Source: MapMan bin assignment (PLAZA 5.0)

Genes assigned to this bin (11):
DCAR_025366, DCAR_011162, DCAR_021669, DCAR_027387, DCAR_025797, DCAR_028673, DCAR_000295, DCAR_007133, DCAR_031049, DCAR_020121, DCAR_021671

MapMan bin: Solute transport > porins > voltage-gated anion channel (VDAC)
Identifier: 24.4.1
Parent bin: Solute transport > porins
